Organism: Kalanchoe laxiflora
Source: PlantRegMap (part 1 of 2)
Method: promoter scan with the factor's binding motif, no further support

Genes with the motif in their promoter (1988):
Kaladp0060s0457, Kaladp0047s0211, Kaladp0024s0366, Kaladp0610s0003, Kaladp0091s0102, Kaladp0024s0506, Kaladp0003s0057, Kaladp0044s0026, Kaladp0078s0026, Kaladp0099s0017, Kaladp0071s0115, Kaladp0037s0166, Kaladp0045s0408, Kaladp0079s0022, Kaladp0674s0043, Kaladp0024s0128, Kaladp0058s0046, Kaladp0095s0820, Kaladp0515s0201, Kaladp0024s0755, Kaladp0095s0527, Kaladp0062s0185, Kaladp0095s0208, Kaladp0020s0142, Kaladp0442s0046,
Kaladp0032s0068, Kaladp0016s0049, Kaladp0071s0376, Kaladp0024s0271, Kaladp0046s0201, Kaladp0059s0079, Kaladp0016s0297, Kaladp0515s0079, Kaladp0093s0003, Kaladp0080s0015, Kaladp1319s0003, Kaladp1006s0022, Kaladp0018s0170, Kaladp0081s0156, Kaladp0060s0092, Kaladp0076s0185, Kaladp0095s0293, Kaladp0058s0318, Kaladp0067s0021, Kaladp0031s0097, Kaladp0039s0380, Kaladp0418s0002, Kaladp0515s0086, Kaladp0049s0021, Kaladp0095s0065,
Kaladp0101s0079, Kaladp0050s0197, Kaladp0047s0010, Kaladp0036s0237, Kaladp0772s0001, Kaladp0008s0735, Kaladp0024s0617, Kaladp0048s0583, Kaladp0088s0109, Kaladp0821s0001, Kaladp0002s0054, Kaladp0048s0045, Kaladp0053s0121, Kaladp0061s0117, Kaladp0747s0016, Kaladp0050s0098, Kaladp0024s0114, Kaladp0067s0294, Kaladp0607s0050, Kaladp0070s0120, Kaladp0054s0045, Kaladp0024s0584, Kaladp0018s0056, Kaladp1013s0001, Kaladp0036s0255,
Kaladp0071s0242, Kaladp0440s0001, Kaladp0058s0253, Kaladp0674s0057, Kaladp0878s0023, Kaladp0095s0177, Kaladp0058s0395, Kaladp0022s0190, Kaladp0066s0032, Kaladp0037s0137, Kaladp0011s0456, Kaladp0018s0013, Kaladp0031s0078, Kaladp1016s0014, Kaladp0172s0024, Kaladp0071s0470, Kaladp0068s0301, Kaladp0054s0072, Kaladp0053s0148, Kaladp0048s0079, Kaladp0022s0186, Kaladp0515s0202, Kaladp0037s0057, Kaladp0671s0012, Kaladp0095s0757,
Kaladp0011s0377, Kaladp0095s0214, Kaladp0008s0539, Kaladp0092s0078, Kaladp0016s0054, Kaladp0098s0196, Kaladp0039s0300, Kaladp0442s0045, Kaladp0085s0108, Kaladp0047s0157, Kaladp0011s1092, Kaladp0098s0096, Kaladp0018s0256, Kaladp0008s0495, Kaladp0095s0404, Kaladp0550s0042, Kaladp0068s0268, Kaladp0051s0088, Kaladp0036s0045, Kaladp0090s0085, Kaladp0095s0466, Kaladp0278s0014, Kaladp0045s0168, Kaladp0011s1342, Kaladp0032s0367,
Kaladp0515s0110, Kaladp0053s0135, Kaladp0020s0064, Kaladp0043s0018, Kaladp0050s0313, Kaladp0058s0580, Kaladp0045s0383, Kaladp0042s0016, Kaladp0095s0724, Kaladp0048s0148, Kaladp0024s0526, Kaladp0024s0635, Kaladp0048s0248, Kaladp0028s0086, Kaladp0042s0011, Kaladp0058s0291, Kaladp0066s0033, Kaladp0076s0007, Kaladp0018s0207, Kaladp0081s0043, Kaladp0036s0062, Kaladp0055s0519, Kaladp0131s0031, Kaladp0030s0068, Kaladp0070s0098,
Kaladp0040s0400, Kaladp0063s0018, Kaladp0095s0415, Kaladp0027s0068, Kaladp0011s0261, Kaladp0048s0456, Kaladp0075s0007, Kaladp0039s0478, Kaladp0008s0295, Kaladp0053s0089, Kaladp1055s0002, Kaladp0040s0253, Kaladp0071s0391, Kaladp0059s0150, Kaladp0062s0068, Kaladp0060s0383, Kaladp0037s0004, Kaladp0022s0178, Kaladp0669s0001, Kaladp0081s0259, Kaladp0067s0041, Kaladp0014s0034, Kaladp0042s0058, Kaladp0001s0269, Kaladp0081s0243,
Kaladp0025s0022, Kaladp0100s0064, Kaladp0095s0343, Kaladp0016s0373, Kaladp0037s0390, Kaladp0015s0216, Kaladp0040s0380, Kaladp0055s0091, Kaladp0055s0059, Kaladp0042s0262, Kaladp0024s0210, Kaladp0005s0010, Kaladp0030s0029, Kaladp0039s0389, Kaladp0079s0017, Kaladp0079s0018, Kaladp0911s0015, Kaladp0058s0430, Kaladp0011s0105, Kaladp0060s0049, Kaladp0457s0010, Kaladp0039s0287, Kaladp0076s0287, Kaladp0039s0200, Kaladp0053s0389,
Kaladp0013s0021, Kaladp0034s0183, Kaladp0048s0288, Kaladp0012s0063, Kaladp0071s0051, Kaladp0037s0194, Kaladp0037s0197, Kaladp0055s0556, Kaladp0017s0024, Kaladp0674s0100, Kaladp0059s0014, Kaladp0020s0088, Kaladp0058s0366, Kaladp0046s0217, Kaladp0064s0096, Kaladp0008s0551, Kaladp0053s0103, Kaladp0072s0048, Kaladp0095s0321, Kaladp0024s0442, Kaladp0457s0009, Kaladp0059s0011, Kaladp1117s0004, Kaladp0024s0009, Kaladp0059s0112,
Kaladp0058s0231, Kaladp0550s0047, Kaladp0095s0433, Kaladp0016s0225, Kaladp0080s0062, Kaladp0060s0323, Kaladp0024s0060, Kaladp0091s0184, Kaladp0018s0183, Kaladp0095s0231, Kaladp0039s0465, Kaladp0039s0375, Kaladp0068s0356, Kaladp0083s0039, Kaladp0011s0183, Kaladp0011s0772, Kaladp0002s0112, Kaladp0050s0341, Kaladp0006s0001, Kaladp0071s0112, Kaladp0071s0163, Kaladp0039s0100, Kaladp0630s0060, Kaladp0050s0010, Kaladp0068s0261,
Kaladp0066s0101, Kaladp0011s0046, Kaladp0048s0654, Kaladp0029s0019, Kaladp0023s0012, Kaladp0095s0429, Kaladp0011s1071, Kaladp0094s0078, Kaladp0004s0020, Kaladp0002s0104, Kaladp0020s0186, Kaladp0076s0196, Kaladp0048s0484, Kaladp0095s0205, Kaladp0103s0009, Kaladp0095s0195, Kaladp0009s0068, Kaladp0055s0421, Kaladp0051s0079, Kaladp1077s0003, Kaladp0011s0087, Kaladp0065s0020, Kaladp0094s0099, Kaladp0075s0061, Kaladp0747s0020,
Kaladp0047s0024, Kaladp0045s0420, Kaladp0050s0205, Kaladp0064s0091, Kaladp0048s0252, Kaladp0040s0126, Kaladp0671s0021, Kaladp0037s0051, Kaladp0050s0315, Kaladp0006s0009, Kaladp0008s0326, Kaladp0424s0005, Kaladp0057s0149, Kaladp0023s0056, Kaladp0043s0218, Kaladp0031s0073, Kaladp0024s0548, Kaladp0095s0347, Kaladp0062s0115, Kaladp0015s0017, Kaladp0030s0151, Kaladp0040s0257, Kaladp0748s0024, Kaladp0011s0826, Kaladp0071s0162,
Kaladp0064s0122, Kaladp0863s0002, Kaladp0045s0237, Kaladp0034s0118, Kaladp0062s0021, Kaladp0053s0687, Kaladp0101s0252, Kaladp0057s0060, Kaladp0277s0002, Kaladp0035s0031, Kaladp0040s0712, Kaladp0964s0019, Kaladp0022s0230, Kaladp0005s0016, Kaladp0016s0160, Kaladp0058s0017, Kaladp0032s0067, Kaladp0552s0002, Kaladp0095s0093, Kaladp0032s0304, Kaladp0040s0442, Kaladp0058s0457, Kaladp0047s0025, Kaladp0076s0033, Kaladp0042s0114,
Kaladp0047s0129, Kaladp0008s0849, Kaladp0088s0092, Kaladp0016s0232, Kaladp0042s0096, Kaladp0028s0045, Kaladp0043s0113, Kaladp0032s0295, Kaladp0045s0252, Kaladp1098s0001, Kaladp0039s0239, Kaladp0059s0072, Kaladp0550s0066, Kaladp0016s0119, Kaladp0003s0021, Kaladp0064s0047, Kaladp0092s0208, Kaladp0095s0480, Kaladp0878s0008, Kaladp0041s0063, Kaladp0094s0043, Kaladp0213s0003, Kaladp0010s0071, Kaladp0027s0022, Kaladp0039s0343,
Kaladp0060s0480, Kaladp0082s0182, Kaladp1205s0003, Kaladp0090s0065, Kaladp0011s0347, Kaladp0079s0149, Kaladp0032s0421, Kaladp0034s0054, Kaladp0007s0033, Kaladp0055s0290, Kaladp0101s0048, Kaladp0062s0187, Kaladp0092s0169, Kaladp0520s0019, Kaladp0101s0193, Kaladp0095s0197, Kaladp0809s0120, Kaladp0052s0017, Kaladp0058s0458, Kaladp0095s0451, Kaladp0051s0025, Kaladp0096s0113, Kaladp0018s0053, Kaladp0004s0021, Kaladp0043s0204,
Kaladp0036s0295, Kaladp0037s0071, Kaladp0605s0002, Kaladp0048s0099, Kaladp0008s0602, Kaladp0095s0211, Kaladp0053s0001, Kaladp0081s0102, Kaladp0048s0661, Kaladp0753s0003, Kaladp0060s0107, Kaladp0037s0290, Kaladp0040s0265, Kaladp0096s0122, Kaladp0016s0299, Kaladp0058s0294, Kaladp0039s0442, Kaladp0027s0063, Kaladp0008s0548, Kaladp0152s0005, Kaladp0076s0029, Kaladp1182s0008, Kaladp0007s0029, Kaladp0674s0102, Kaladp0011s0319,
Kaladp0061s0134, Kaladp0093s0060, Kaladp0053s0517, Kaladp0024s0505, Kaladp0080s0070, Kaladp0040s0131, Kaladp0055s0303, Kaladp0037s0205, Kaladp0081s0283, Kaladp0669s0002, Kaladp0003s0122, Kaladp0024s0924, Kaladp0053s0652, Kaladp0060s0476, Kaladp0047s0269, Kaladp0037s0284, Kaladp0048s0404, Kaladp0053s0229, Kaladp0074s0057, Kaladp0515s0182, Kaladp0031s0135, Kaladp0008s0461, Kaladp0292s0001, Kaladp0048s0230, Kaladp0083s0089,
Kaladp0048s0644, Kaladp0048s0063, Kaladp0095s0392, Kaladp0048s0974, Kaladp0069s0086, Kaladp0095s0604, Kaladp0008s0554, Kaladp1050s0003, Kaladp0010s0180, Kaladp0058s0080, Kaladp0055s0062, Kaladp0008s0658, Kaladp0010s0016, Kaladp0054s0012, Kaladp0011s0338, Kaladp0043s0152, Kaladp0012s0082, Kaladp0066s0099, Kaladp0095s0092, Kaladp0442s0024, Kaladp0011s0483, Kaladp0057s0008, Kaladp0001s0025, Kaladp0082s0147, Kaladp0010s0109,
Kaladp0069s0067, Kaladp0058s0185, Kaladp0048s0517, Kaladp0058s0388, Kaladp0043s0120, Kaladp0037s0178, Kaladp1071s0005, Kaladp0076s0058, Kaladp0262s0009, Kaladp0032s0065, Kaladp0039s0665, Kaladp0011s1219, Kaladp0351s0007, Kaladp0087s0031, Kaladp0037s0042, Kaladp0024s0223, Kaladp0027s0038, Kaladp0019s0035, Kaladp0515s0145, Kaladp0026s0023, Kaladp1262s0009, Kaladp0068s0209, Kaladp0071s0422, Kaladp0476s0012, Kaladp0669s0003,
Kaladp0060s0063, Kaladp0095s0337, Kaladp0034s0038, Kaladp0417s0009, Kaladp0062s0175, Kaladp0095s0102, Kaladp1222s0077, Kaladp0032s0257, Kaladp0325s0002, Kaladp0039s0219, Kaladp0630s0001, Kaladp0067s0035, Kaladp0032s0258, Kaladp0058s0234, Kaladp0062s0170, Kaladp0024s0025, Kaladp0030s0046, Kaladp0024s0881, Kaladp0058s0348, Kaladp1192s0002, Kaladp0044s0071, Kaladp0913s0001, Kaladp0001s0212, Kaladp0084s0020, Kaladp0515s0095,
Kaladp0067s0094, Kaladp0058s0522, Kaladp0055s0181, Kaladp0577s0013, Kaladp0070s0112, Kaladp0039s0641, Kaladp0008s0014, Kaladp0059s0033, Kaladp0011s0661, Kaladp0005s0059, Kaladp1198s0001, Kaladp0043s0115, Kaladp0092s0168, Kaladp0021s0099, Kaladp0734s0003, Kaladp0005s0039, Kaladp0036s0228, Kaladp0028s0095, Kaladp0058s0593, Kaladp0748s0017, Kaladp0972s0019, Kaladp0031s0058, Kaladp0033s0243, Kaladp0064s0032, Kaladp0878s0037,
Kaladp1222s0038, Kaladp0060s0391, Kaladp0018s0294, Kaladp0515s0016, Kaladp0068s0279, Kaladp0058s0289, Kaladp0067s0092, Kaladp0076s0083, Kaladp0042s0356, Kaladp0674s0140, Kaladp1221s0012, Kaladp0067s0048, Kaladp0071s0086, Kaladp0072s0094, Kaladp0039s0048, Kaladp0037s0001, Kaladp0028s0097, Kaladp0033s0066, Kaladp0058s0394, Kaladp0045s0206, Kaladp0011s1216, Kaladp0066s0044, Kaladp1071s0008, Kaladp0070s0108, Kaladp0062s0234,
Kaladp0840s0002, Kaladp0092s0148, Kaladp0058s0151, Kaladp0554s0003, Kaladp0037s0355, Kaladp0059s0307, Kaladp0045s0279, Kaladp0912s0014, Kaladp0039s0669, Kaladp0840s0003, Kaladp0809s0122, Kaladp0097s0002, Kaladp0081s0053, Kaladp0835s0003, Kaladp0058s0264, Kaladp0016s0174, Kaladp0037s0439, Kaladp0351s0026, Kaladp0011s0521, Kaladp0045s0014, Kaladp0015s0150, Kaladp0093s0162, Kaladp0011s1025, Kaladp0032s0422, Kaladp0032s0393,
Kaladp0060s0445, Kaladp0131s0024, Kaladp0055s0179, Kaladp0047s0161, Kaladp0058s0622, Kaladp0042s0047, Kaladp0674s0032, Kaladp0010s0167, Kaladp0099s0004, Kaladp0047s0074, Kaladp0033s0056, Kaladp0059s0048, Kaladp0101s0134, Kaladp0039s0373, Kaladp0040s0176, Kaladp0036s0120, Kaladp0011s0066, Kaladp0070s0110, Kaladp0048s0937, Kaladp0021s0058, Kaladp0071s0038, Kaladp1076s0001, Kaladp0023s0060, Kaladp0040s0024, Kaladp0337s0003,
Kaladp0058s0233, Kaladp1015s0003, Kaladp0060s0178, Kaladp0011s0030, Kaladp0648s0005, Kaladp0039s0192, Kaladp0071s0094, Kaladp0033s0106, Kaladp0017s0032, Kaladp0015s0122, Kaladp0016s0278, Kaladp0877s0001, Kaladp0024s0826, Kaladp0080s0134, Kaladp0075s0041, Kaladp0050s0099, Kaladp0095s0390, Kaladp0090s0036, Kaladp0048s0548, Kaladp0865s0003, Kaladp0071s0037, Kaladp0015s0173, Kaladp0048s0538, Kaladp0071s0022, Kaladp0055s0396,
Kaladp0026s0001, Kaladp0101s0293, Kaladp0054s0066, Kaladp0030s0044, Kaladp0005s0027, Kaladp0039s0020, Kaladp0032s0040, Kaladp0047s0186, Kaladp0048s0355, Kaladp0095s0100, Kaladp0809s0138, Kaladp0020s0024, Kaladp0029s0114, Kaladp0076s0409, Kaladp0049s0034, Kaladp0040s0231, Kaladp0098s0188, Kaladp0037s0531, Kaladp0060s0170, Kaladp0234s0001, Kaladp0099s0131, Kaladp1182s0005, Kaladp0033s0265, Kaladp0062s0194, Kaladp0520s0022,
Kaladp0080s0076, Kaladp1221s0007, Kaladp0095s0470, Kaladp0011s0236, Kaladp0045s0378, Kaladp0015s0105, Kaladp0095s0117, Kaladp0016s0296, Kaladp0008s0797, Kaladp0048s0385, Kaladp0076s0062, Kaladp0102s0110, Kaladp0748s0039, Kaladp0036s0304, Kaladp0057s0103, Kaladp0008s0446, Kaladp0024s0270, Kaladp0098s0221, Kaladp0062s0034, Kaladp0809s0141, Kaladp0029s0104, Kaladp0062s0202, Kaladp0019s0086, Kaladp1303s0003, Kaladp0008s0734,
Kaladp0954s0001, Kaladp0055s0221, Kaladp0048s0144, Kaladp0002s0045, Kaladp0062s0190, Kaladp1217s0001, Kaladp0044s0103, Kaladp1207s0004, Kaladp1216s0001, Kaladp0515s0161, Kaladp0442s0023, Kaladp0975s0001, Kaladp0062s0153, Kaladp0024s0779, Kaladp0045s0531, Kaladp0085s0113, Kaladp0011s0572, Kaladp0040s0238, Kaladp0050s0225, Kaladp0034s0237, Kaladp0095s0178, Kaladp0007s0048, Kaladp0023s0080, Kaladp0867s0038, Kaladp0060s0229,
Kaladp0170s0001, Kaladp0095s0267, Kaladp0053s0536, Kaladp0032s0180, Kaladp0024s0928, Kaladp0036s0291, Kaladp0102s0091, Kaladp0972s0007, Kaladp0058s0114, Kaladp0095s0009, Kaladp0046s0094, Kaladp0071s0436, Kaladp0114s0007, Kaladp0053s0516, Kaladp0081s0279, Kaladp0042s0284, Kaladp0011s0014, Kaladp0002s0103, Kaladp0102s0150, Kaladp0015s0186, Kaladp0050s0115, Kaladp0095s0391, Kaladp0048s0097, Kaladp0048s0450, Kaladp0010s0058,
Kaladp1016s0008, Kaladp0015s0115, Kaladp0016s0330, Kaladp0048s0586, Kaladp0001s0086, Kaladp0010s0057, Kaladp0042s0075, Kaladp0058s0284, Kaladp1192s0003, Kaladp0515s0033, Kaladp0441s0002, Kaladp0026s0093, Kaladp0012s0040, Kaladp0050s0349, Kaladp0023s0007, Kaladp0516s0004, Kaladp0037s0061, Kaladp0024s0914, Kaladp0039s0118, Kaladp0772s0002, Kaladp0042s0035, Kaladp0098s0125, Kaladp0045s0438, Kaladp0011s0774, Kaladp1324s0016,
Kaladp0011s0961, Kaladp0088s0013, Kaladp0071s0044, Kaladp0577s0006, Kaladp0024s0129, Kaladp0055s0135, Kaladp0032s0268, Kaladp0045s0288, Kaladp0039s0188, Kaladp0069s0103, Kaladp0076s0383, Kaladp0167s0013, Kaladp0024s0813, Kaladp0001s0210, Kaladp0051s0097, Kaladp0878s0007, Kaladp0029s0103, Kaladp0441s0003, Kaladp0018s0313, Kaladp0011s0289, Kaladp0002s0093, Kaladp0013s0012, Kaladp0015s0094, Kaladp0011s1228, Kaladp0593s0001,
Kaladp0375s0001, Kaladp0056s0156, Kaladp0058s0088, Kaladp0058s0526, Kaladp0809s0132, Kaladp0375s0019, Kaladp0734s0001, Kaladp0031s0038, Kaladp0262s0033, Kaladp0032s0120, Kaladp0010s0021, Kaladp0060s0259, Kaladp0055s0321, Kaladp0040s0237, Kaladp0043s0106, Kaladp0035s0004, Kaladp0024s0421, Kaladp0067s0154, Kaladp0048s0600, Kaladp0040s0220, Kaladp0024s0974, Kaladp0034s0072, Kaladp0081s0141, Kaladp0095s0625, Kaladp0674s0137,
Kaladp0095s0654, Kaladp0634s0001, Kaladp0770s0002, Kaladp0092s0204, Kaladp0070s0142, Kaladp0037s0188, Kaladp0872s0026, Kaladp0039s0249, Kaladp0014s0020, Kaladp0045s0003, Kaladp0053s0558, Kaladp0840s0020, Kaladp0080s0066, Kaladp0040s0657, Kaladp0674s0021, Kaladp0016s0112, Kaladp0015s0030, Kaladp0068s0178, Kaladp0070s0022, Kaladp0024s0251, Kaladp0045s0037, Kaladp0011s0445, Kaladp0011s0764, Kaladp0016s0197, Kaladp0072s0030,
Kaladp0843s0001, Kaladp0039s0391, Kaladp0515s0139, Kaladp0037s0389, Kaladp0058s0551, Kaladp0011s1020, Kaladp0042s0129, Kaladp0024s0691, Kaladp0059s0186, Kaladp0008s0612, Kaladp0024s0205, Kaladp0092s0220, Kaladp0047s0045, Kaladp0040s0335, Kaladp0131s0023, Kaladp0053s0203, Kaladp0374s0002, Kaladp0056s0051, Kaladp0011s0062, Kaladp0011s0349, Kaladp0607s0023, Kaladp0081s0136, Kaladp0044s0046, Kaladp0067s0183, Kaladp0101s0028,
Kaladp0010s0163, Kaladp0001s0036, Kaladp0081s0021, Kaladp0011s0238, Kaladp0020s0143, Kaladp0079s0132, Kaladp0098s0021, Kaladp0059s0331, Kaladp0081s0172, Kaladp0043s0110, Kaladp0095s0109, Kaladp0032s0266, Kaladp0040s0008, Kaladp0674s0079, Kaladp0040s0532, Kaladp0081s0296, Kaladp0058s0140, Kaladp0040s0149, Kaladp0058s0621, Kaladp0008s0509, Kaladp0024s0355, Kaladp0630s0061, Kaladp0034s0075, Kaladp0016s0201, Kaladp0014s0031,
Kaladp0011s1204, Kaladp0061s0040, Kaladp0101s0281, Kaladp0996s0008, Kaladp1222s0027, Kaladp0062s0243, Kaladp0050s0180, Kaladp0016s0175, Kaladp0081s0331, Kaladp0096s0051, Kaladp0058s0658, Kaladp0019s0150, Kaladp0098s0054, Kaladp0010s0127, Kaladp0061s0171, Kaladp0060s0412, Kaladp0032s0395, Kaladp0747s0010, Kaladp0589s0002, Kaladp0092s0117, Kaladp0058s0594, Kaladp0045s0008, Kaladp0069s0047, Kaladp0964s0020, Kaladp0012s0015,
Kaladp0042s0322, Kaladp0076s0415, Kaladp0028s0070, Kaladp0024s0560, Kaladp0019s0036, Kaladp0048s0146, Kaladp0015s0161, Kaladp0039s0336, Kaladp0046s0142, Kaladp0065s0022, Kaladp0037s0131, Kaladp0082s0136, Kaladp0090s0010, Kaladp0442s0016, Kaladp0060s0163, Kaladp0066s0001, Kaladp0089s0121, Kaladp0048s0755, Kaladp1071s0004, Kaladp0674s0039, Kaladp0048s0093, Kaladp0067s0010, Kaladp0071s0259, Kaladp0674s0121, Kaladp0489s0004,
Kaladp0024s0944, Kaladp0012s0009, Kaladp0232s0002, Kaladp0099s0132, Kaladp0014s0005, Kaladp0032s0179, Kaladp0048s0704, Kaladp0051s0062, Kaladp0008s0758, Kaladp0085s0032, Kaladp0058s0327, Kaladp0067s0097, Kaladp0167s0003, Kaladp0040s0114, Kaladp0047s0162, Kaladp0034s0041, Kaladp0045s0121, Kaladp0039s0322, Kaladp0011s1235, Kaladp0011s1082, Kaladp0010s0013, Kaladp0048s0500, Kaladp0011s0861, Kaladp0515s0141, Kaladp0003s0112,
Kaladp1205s0001, Kaladp0014s0006, Kaladp0005s0011, Kaladp0095s0331, Kaladp0022s0117, Kaladp0038s0021, Kaladp0070s0095, Kaladp0039s0686, Kaladp1235s0002, Kaladp0066s0074, Kaladp0047s0179, Kaladp0197s0005, Kaladp0089s0124, Kaladp0044s0067, Kaladp0011s0858, Kaladp0043s0132, Kaladp0011s0091, Kaladp0012s0108, Kaladp0040s0365, Kaladp0046s0019, Kaladp0101s0018, Kaladp0178s0001, Kaladp0042s0095, Kaladp0083s0066, Kaladp0032s0336,
Kaladp0058s0067, Kaladp0033s0304, Kaladp0011s0118, Kaladp1030s0001, Kaladp0037s0136, Kaladp1077s0004, Kaladp0076s0005, Kaladp0015s0208, Kaladp0040s0261, Kaladp0671s0022, Kaladp0068s0053, Kaladp0037s0388, Kaladp0048s0389, Kaladp0094s0007, Kaladp0102s0058, Kaladp0002s0072, Kaladp0045s0520, Kaladp0003s0128, Kaladp0024s0861, Kaladp0060s0023, Kaladp0030s0153, Kaladp0061s0037, Kaladp0001s0287, Kaladp0060s0043, Kaladp0001s0184

Regulon: Kaladp0011s0964 targets
